Aminoacyl-tRNA synthetases in Agathobacter rectalis ATCC 33656

Genome GCF_000020605.1 (Clostridia); 22 of 26 orthologous groups present.

- AlaS, Alanyl-tRNA synthetase (COG0013; EC 6.1.1.7): EUBREC_RS08265 (WP_012742677.1, 886 aa), EUBREC_RS13815 (WP_012743831.1, 417 aa)
  tRNA(Ala) + L-alanine + ATP = L-alanyl-tRNA(Ala) + AMP + diphosphate
- AsnS, Aspartyl/asparaginyl-tRNA synthetase (COG0017; EC 6.1.1.22): EUBREC_RS04495 (WP_012741871.1, 463 aa), EUBREC_RS05210 (WP_041253949.1, 443 aa)
  tRNA(Asn) + L-asparagine + ATP = L-asparaginyl-tRNA(Asn) + AMP + diphosphate + H(+)
- ArgS, Arginyl-tRNA synthetase (COG0018; EC 6.1.1.19): EUBREC_RS10100 (WP_012743073.1, 597 aa)
  tRNA(Arg) + L-arginine + ATP = L-arginyl-tRNA(Arg) + AMP + diphosphate
- AspS, Aspartyl-tRNA synthetase (COG0173; EC 6.1.1.12): EUBREC_RS13125 (WP_012743676.1, 598 aa)
  tRNA(Asp) + L-aspartate + ATP = L-aspartyl-tRNA(Asp) + AMP + diphosphate
- CysS, Cysteinyl-tRNA synthetase (COG0215; EC 6.1.1.16): EUBREC_RS06430 (WP_012742300.1, 475 aa)
  tRNA(Cys) + L-cysteine + ATP = L-cysteinyl-tRNA(Cys) + AMP + diphosphate
- GatA, Asp-tRNAAsn/Glu-tRNAGln amidotransferase A subunit or related amidase (COG0154; EC 6.3.5.7): EUBREC_RS05220 (WP_012742032.1, 503 aa)
  L-glutamyl-tRNA(Gln) + L-glutamine + ATP + H2O = L-glutaminyl-tRNA(Gln) + L-glutamate + ADP + phosphate + H(+)
- GatB, Asp-tRNAAsn/Glu-tRNAGln amidotransferase B subunit (COG0064): EUBREC_RS05225 (WP_012742033.1, 475 aa)
- GatC, Asp-tRNAAsn/Glu-tRNAGln amidotransferase C subunit (COG0721): EUBREC_RS05215 (WP_012742031.1, 305 aa)
- GRS1, Glycyl-tRNA synthetase (COG0423; EC 6.1.1.14): EUBREC_RS08415 (WP_012742709.1, 465 aa)
  tRNA(Gly) + glycine + ATP = glycyl-tRNA(Gly) + AMP + diphosphate
- HisS, Histidyl-tRNA synthetase (COG0124; EC 6.1.1.21): EUBREC_RS13130 (WP_012743677.1, 419 aa)
  tRNA(His) + L-histidine + ATP = L-histidyl-tRNA(His) + AMP + diphosphate + H(+)
- IleS, Isoleucyl-tRNA synthetase (COG0060; EC 6.1.1.5): EUBREC_RS04700 (WP_012741916.1, 1055 aa)
  tRNA(Ile) + L-isoleucine + ATP = L-isoleucyl-tRNA(Ile) + AMP + diphosphate
- LeuS, Leucyl-tRNA synthetase (COG0495; EC 6.1.1.4): EUBREC_RS09015 (WP_012742837.1, 804 aa)
  tRNA(Leu) + L-leucine + ATP = L-leucyl-tRNA(Leu) + AMP + diphosphate
- LysU, Lysyl-tRNA synthetase (class II) (COG1190; EC 6.1.1.6): EUBREC_RS00300 (WP_012740992.1, 537 aa)
  tRNA(Lys) + L-lysine + ATP = L-lysyl-tRNA(Lys) + AMP + diphosphate
- MetG, Methionyl-tRNA synthetase (COG0143; EC 6.1.1.10): EUBREC_RS14350 (WP_041254271.1, 681 aa)
  tRNA(Met) + L-methionine + ATP = L-methionyl-tRNA(Met) + AMP + diphosphate
- PheS, Phenylalanyl-tRNA synthetase alpha subunit (COG0016; EC 6.1.1.20): EUBREC_RS08955 (WP_012742823.1, 341 aa)
  tRNA(Phe) + L-phenylalanine + ATP = L-phenylalanyl-tRNA(Phe) + AMP + diphosphate + H(+)
- PheT, Phenylalanyl-tRNA synthetase beta subunit (COG0072; EC 6.1.1.20): EUBREC_RS08950 (WP_012742822.1, 806 aa)
  tRNA(Phe) + L-phenylalanine + ATP = L-phenylalanyl-tRNA(Phe) + AMP + diphosphate + H(+)
- ProS, Prolyl-tRNA synthetase (COG0442; EC 6.1.1.15): EUBREC_RS02340 (WP_012741431.1, 479 aa)
  tRNA(Pro) + L-proline + ATP = L-prolyl-tRNA(Pro) + AMP + diphosphate
- SerS, Seryl-tRNA synthetase (COG0172; EC 6.1.1.11): EUBREC_RS05015 (WP_012741983.1, 429 aa)
  (1) tRNA(Ser) + L-serine + ATP = L-seryl-tRNA(Ser) + AMP + diphosphate + H(+). (2) tRNA(Sec) + L-serine + ATP = L-seryl-tRNA(Sec) + AMP + diphosphate + H(+)
- TrpS, Tryptophanyl-tRNA synthetase (COG0180; EC 6.1.1.2): EUBREC_RS01860 (WP_012741323.1, 362 aa)
  tRNA(Trp) + L-tryptophan + ATP = L-tryptophyl-tRNA(Trp) + AMP + diphosphate + H(+)
- TyrS, Tyrosyl-tRNA synthetase (COG0162; EC 6.1.1.1): EUBREC_RS00870 (WP_015517640.1, 408 aa)
  tRNA(Tyr) + L-tyrosine + ATP = L-tyrosyl-tRNA(Tyr) + AMP + diphosphate + H(+)
- ThrS, Threonyl-tRNA synthetase (COG0441; EC 6.1.1.3): EUBREC_RS10195 (WP_015516718.1, 657 aa)
  tRNA(Thr) + L-threonine + ATP = L-threonyl-tRNA(Thr) + AMP + diphosphate + H(+)
- ValS, Valyl-tRNA synthetase (COG0525; EC 6.1.1.9): EUBREC_RS11620 (WP_012743400.1, 882 aa)
  tRNA(Val) + L-valine + ATP = L-valyl-tRNA(Val) + AMP + diphosphate
Not found in this genome: GlyS (COG0751), GlyQ (COG0752), LysS (COG1384), SepRS (COG2024)
